Organism: Cupriavidus nantongensis. Proteins placed by automatic annotation (unreviewed entries).

Member: phenylacetate--CoA ligase (EC 6.2.1.30). Genes: A2G96_20365 (A0A142JPB6)
  2-phenylacetate + ATP + CoA = phenylacetyl-CoA + AMP + diphosphate [RHEA:20956]

Pathway: phenylacetate degradation (aromatic compound metabolism) in Cupriavidus nantongensis.
